Micall2
Organism: Mus musculus (translated from human by orthology)
Evidence: text mining, prediction, high-throughput screens or automatic expansion of pathway diagrams; not curated as such by hand
Identifier: Q3TN34
Protein name: MICAL-like protein 2

Text-mined or predicted regulation:
- Transcription factors without a cited paper, each regulates transcription of Micall2: Ascl1, Bach1, Bhlhe40, Clock, Hsf1, Kdm5b, Max, Maz, Mbd3, Myc, Mycn, Mynn, Nfyb, Nr2f1, Snai2, Tp63, Usf1, Usf2, Zbtb7a, Zfp273, Zfp457, Zfp58, Zfp595, Zfp708, Zfp738, Zfp85, Znf143, Znf728 [ReMap, DoRothEA confidence D]; Cebpa, Ctcf, E2f1, E2f4, Egr1, Ets1, Fos, Foxa1, Sox2, Stat1, Tfap2c [PAZAR, DoRothEA confidence D]; Ep300, Gabpa, Rad21 [ENCODE-distal]; Klf1 [HOCOMOCO, ReMap, DoRothEA confidence C]; Srebf2 [JASPAR, ReMap, DoRothEA confidence C]; Znf263 [PAZAR, ReMap, DoRothEA confidence B]